A KEGG organism pathway
Organism: Nocardioides panacis (Prokaryotes > Bacteria > Actinomycetota > Nocardioides)
Projected from a reference pathway through KEGG orthologs, so not all of it need apply to this organism.

## Reaction sequence 1
1. D-Glucose 1-phosphate => dTDP-glucose. dTTP + D-Glucose 1-phosphate <=> Diphosphate + dTDP-glucose (R02328, EC 2.7.7.24). Catalysed by glucose-1-phosphate thymidylyltransferase: rfbA (KRR39_22655).
2. dTDP-glucose => dTDP-4-oxo-6-deoxy-D-glucose. dTDP-glucose <=> dTDP-4-oxo-6-deoxy-D-glucose + H2O (R06513, EC 4.2.1.46). Catalysed by dTDP-glucose 4,6-dehydratase: rfbB (KRR39_22650).
3. dTDP-4-oxo-6-deoxy-D-glucose <=> dTDP-4-dehydro-beta-L-rhamnose (R06514, EC 5.1.3.13). Catalysed by dTDP-4-dehydrorhamnose 3,5-epimerase: KRR39_22670.
4. dTDP-4-dehydro-beta-L-rhamnose => dTDP-L-rhamnose. dTDP-L-rhamnose + NADP+ <=> dTDP-4-dehydro-beta-L-rhamnose + NADPH + H+ (R02777, EC 1.1.1.133). Catalysed by dTDP-4-dehydrorhamnose reductase: rfbD (KRR39_22665).

## Further reactions
dTDP-6-deoxy-beta-L-talose <=> dTDP-L-rhamnose (R10279, EC 5.1.3.25). Catalysed by dTDP-L-rhamnose 4-epimerase: KRR39_05135, KRR39_17335.

The pathway described above: Polyketide sugar unit biosynthesis - Nocardioides panacis
KEGG pathway nps00523
Class: Metabolism > Metabolism of terpenoids and polyketides

## Modules complete in this genome
dTDP-L-Rha biosynthesis, Glc-1P => dTDP-L-Rha (M00793)
